Phospholipid metabolism in Actinomadura montaniterrae

Class: Lipid metabolism. Proteins placed by automatic annotation (unreviewed entries).

Member: phosphate acyltransferase (EC 2.3.1.274). Genes: plsX (F9B16_37695, A0A6L3VQ12)
  a fatty acyl-[ACP] + phosphate = an acyl phosphate + holo-[ACP] [RHEA:42292]
Other members. Genes: F9B16_23600 (A0A6L3VPU2), F9B16_03515 (A0A6L3W0Z1)
